LPS lipid A biosynthesis in Pontibacter akesuensis

Class: Bacterial outer membrane biogenesis. Proteins placed by automatic annotation (unreviewed entries).

Member: UDP-3-O-(3-hydroxymyristoyl)glucosamine N-acyltransferase (EC 2.3.1.191). Genes: lpxD (SAMN04487941_1545, A0A1I7H687)
  a UDP-3-O-[(3R)-3-hydroxyacyl]-alpha-D-glucosamine + a (3R)-hydroxyacyl-[ACP] = a UDP-2-N,3-O-bis[(3R)-3-hydroxyacyl]-alpha-D-glucosamine + holo-[ACP] + H(+) [RHEA:53836]
